GUSB
Organism: Homo sapiens
Evidence: text mining, prediction, high-throughput screens or automatic expansion of pathway diagrams; not curated as such by hand
Identifier: P08236
Protein name: Beta-glucuronidase

Text-mined or predicted regulation:
ERF (ETS domain-containing transcription factor ERF) induces transcription of GUSB [ExTRI; PMID 23111158]
NR1I2 (Nuclear receptor subfamily 1 group I member 2) induces transcription of GUSB [ExTRI; PMID 7866028]
NR4A3 (Nuclear receptor subfamily 4 group A member 3) induces transcription of GUSB [ExTRI; PMID 8123790]
VSX2 (Visual system homeobox 2) induces transcription of GUSB [ExTRI; PMID 12684874]
Transcription factors without a cited paper, each regulates transcription of GUSB: CEBPA, CTCF, E2F4, EGR1, ESR1, ETS1, FOS, FOXA1, GATA3, HNF4A, TFAP2C [PAZAR, DoRothEA confidence D]; E2F6, YY1 [ENCODE-proximal]; SMAD5 [ReMap, DoRothEA confidence D]